Biosynthesis of siderophore group nonribosomal peptides - Auritidibacter ignavus
KEGG pathway aig01053
Organism: Auritidibacter ignavus (Prokaryotes > Bacteria > Actinomycetota > Auritidibacter)
Genes are placed on KEGG's reference pathway by orthology. The organism may not use every step.
Only part of this genome's gene assignments is listed here.
Class: Metabolism > Metabolism of terpenoids and polyketides

## Reactions
- Chorismate <=> Isochorismate (R01717, EC 5.4.4.2). Catalysed by isochorismate synthase: QDX25_11975.
